Organism: Rhabdornis inornatus. Proteins placed by automatic annotation (unreviewed entries).

Other members. Genes: Pts (RHAINO_R02676, A0A7K9LEG8)

Pathway: tetrahydrobiopterin biosynthesis (cofactor biosynthesis) in Rhabdornis inornatus.
